Organism: Acer truncatum
Source: MapMan bin assignment (PLAZA 5.0)

Genes assigned to this bin (1):
- Atru.chr9.705

MapMan bin: RNA processing > mRNA silencing > miRNA pathway > DCL1-HYL1 miRNA biogenesis complex > component TOUGH
Identifier: 16.9.2.1.4
Parent bin: RNA processing > mRNA silencing > miRNA pathway > DCL1-HYL1 miRNA biogenesis complex
